Bacteriochlorophyll biosynthesis in Aurantiacibacter marinus

Class: Porphyrin-containing compound metabolism. Proteins placed by automatic annotation (unreviewed entries).

Member: magnesium chelatase (EC 6.6.1.1). Genes: AAV99_12085 (A0A0H0XRE3)
  protoporphyrin IX + Mg(2+) + ATP + H2O = Mg-protoporphyrin IX + ADP + phosphate + 3 H(+) [RHEA:13961]
Member: chlorophyllide a reductase (EC 1.3.7.15). Genes: AAV99_12130 (A0A0H0XKI5)
  3-deacetyl-3-(1-hydroxyethyl)bacteriochlorophyllide a + 2 oxidized [2Fe-2S]-[ferredoxin] + ADP + phosphate = 3-devinyl-3-(1-hydroxyethyl)chlorophyllide a + 2 reduced [2Fe-2S]-[ferredoxin] + ATP + H2O + H(+) [RHEA:48948]
  3-deacetyl-3-vinylbacteriochlorophyllide a + 2 oxidized [2Fe-2S]-[ferredoxin] + ADP + phosphate = chlorophyllide a + 2 reduced [2Fe-2S]-[ferredoxin] + ATP + H2O + H(+) [RHEA:37051]
  bacteriochlorophyllide a + 2 oxidized [2Fe-2S]-[ferredoxin] + ADP + phosphate = 3-acetyl-3-devinylchlorophyllide a + 2 reduced [2Fe-2S]-[ferredoxin] + ATP + H2O + H(+) [RHEA:48944]
Other members. Genes: AAV99_12125 (A0A0H0XJT4)
